# Carbohydrate metabolism > starch metabolism > biosynthesis > starch synthase activities

Organism: Fragaria vesca
Source: MapMan bin assignment (PLAZA 5.0)

Carbohydrate metabolism > starch metabolism > biosynthesis > starch synthase activities > starch synthase (SSI) (1):
FvH4_7g31450

Carbohydrate metabolism > starch metabolism > biosynthesis > starch synthase activities > starch synthase (SSII) (1):
- FvH4_6g48410

Carbohydrate metabolism > starch metabolism > biosynthesis > starch synthase activities > starch synthase (SSIII) (1):
- FvH4_3g02040

Carbohydrate metabolism > starch metabolism > biosynthesis > starch synthase activities > starch synthase (SSIV) (1):
FvH4_3g06130

Carbohydrate metabolism > starch metabolism > biosynthesis > starch synthase activities > starch synthase (SS5) (1):
FvH4_1g18810

Carbohydrate metabolism > starch metabolism > biosynthesis > starch synthase activities > granule-bound starch (amylose) synthase (2):
FvH4_5g10580, FvH4_7g17630

Carbohydrate metabolism > starch metabolism > biosynthesis > starch synthase activities > amylose biosynthesis regulatory scaffold protein (1):
FvH4_7g02800

Identifier: 3.2.2.4
Parent bin: Carbohydrate metabolism > starch metabolism > biosynthesis
Child terms with annotated genes: Carbohydrate metabolism > starch metabolism > biosynthesis > starch synthase activities > starch synthase (SSI) (1); Carbohydrate metabolism > starch metabolism > biosynthesis > starch synthase activities > starch synthase (SSII) (1); Carbohydrate metabolism > starch metabolism > biosynthesis > starch synthase activities > starch synthase (SSIII) (1); Carbohydrate metabolism > starch metabolism > biosynthesis > starch synthase activities > starch synthase (SSIV) (1); Carbohydrate metabolism > starch metabolism > biosynthesis > starch synthase activities > starch synthase (SS5) (1); Carbohydrate metabolism > starch metabolism > biosynthesis > starch synthase activities > granule-bound starch (amylose) synthase (2); Carbohydrate metabolism > starch metabolism > biosynthesis > starch synthase activities > amylose biosynthesis regulatory scaffold protein (1)
